Organism: Allium sativum
Source: MapMan bin assignment (PLAZA 5.0)

Genes assigned to this bin (8):
Asa1G00805, Asa2G00075, Asa2G06069, Asa2G06070, Asa4G02173, Asa4G05422, Asa7G02763, Asa8G01737

MapMan bin: Phytohormone action > signalling peptides > NCRP (non-cysteine-rich-peptide) category > phytosulfokine activity > pythosulfokine precursor polypeptide (PSK)
Identifier: 11.10.1.2.1
Parent bin: Phytohormone action > signalling peptides > NCRP (non-cysteine-rich-peptide) category > phytosulfokine activity
